Isopentenyl diphosphate biosynthesis via DXP pathway in Sporosarcina ureilytica

Class: Isoprenoid biosynthesis. Proteins placed by automatic annotation (unreviewed entries).

Sub-pathway: isopentenyl diphosphate from 1-deoxy-D-xylulose 5-phosphate
Step 1 of 6: 1-deoxy-D-xylulose-5-phosphate reductoisomerase (EC 1.1.1.267). Genes: dxr (BI350_12320, A0A1D8JHP4)
  2-C-methyl-D-erythritol 4-phosphate + NADP(+) = 1-deoxy-D-xylulose 5-phosphate + NADPH + H(+) [RHEA:13717]
Step 2 of 6: 2-C-methyl-D-erythritol 4-phosphate cytidylyltransferase (EC 2.7.7.60). Genes: ispD (BI350_01980, A0A1D8JCR5)
  2-C-methyl-D-erythritol 4-phosphate + CTP + H(+) = 4-CDP-2-C-methyl-D-erythritol + diphosphate [RHEA:13429]
Step 3 of 6: 4-(cytidine 5'-diphospho)-2-C-methyl-D-erythritol kinase (EC 2.7.1.148). Genes: ispE (BI350_00890, A0A1D8JC78)
  4-CDP-2-C-methyl-D-erythritol + ATP = 4-CDP-2-C-methyl-D-erythritol 2-phosphate + ADP + H(+) [RHEA:18437]
Step 4 of 6: 2-C-methyl-D-erythritol 2,4-cyclodiphosphate synthase (EC 4.6.1.12). Genes: ispF (BI350_01985, A0A1D8JCQ2)
  4-CDP-2-C-methyl-D-erythritol 2-phosphate = 2-C-methyl-D-erythritol 2,4-cyclic diphosphate + CMP [RHEA:23864]
Step 5 of 6: (E)-4-hydroxy-3-methylbut-2-enyl-diphosphate synthase (flavodoxin) (EC 1.17.7.3). Genes: ispG (BI350_10175, A0A1D8JGQ2)
  (2E)-4-hydroxy-3-methylbut-2-enyl diphosphate + oxidized [flavodoxin] + H2O + 2 H(+) = 2-C-methyl-D-erythritol 2,4-cyclic diphosphate + reduced [flavodoxin] [RHEA:43604]
Step 6 of 6: 4-hydroxy-3-methylbut-2-enyl diphosphate reductase (EC 1.17.7.4). Genes: ispH (BI350_10220, A0A1D8JGM7)
  isopentenyl diphosphate + 2 oxidized [2Fe-2S]-[ferredoxin] + H2O = (2E)-4-hydroxy-3-methylbut-2-enyl diphosphate + 2 reduced [2Fe-2S]-[ferredoxin] + 2 H(+) [RHEA:24488]
  dimethylallyl diphosphate + 2 oxidized [2Fe-2S]-[ferredoxin] + H2O = (2E)-4-hydroxy-3-methylbut-2-enyl diphosphate + 2 reduced [2Fe-2S]-[ferredoxin] + 2 H(+) [RHEA:24825]
